RNA degradation - Candidatus Nitrosopumilus koreensis
KEGG pathway nkr03018
Organism: Candidatus Nitrosopumilus koreensis (Prokaryotes > Archaea > Nitrososphaerota > Nitrosopumilus)
The steps and any description are KEGG's general ones. This genome's genes are matched to them by orthology.
Class: Genetic Information Processing > Folding, sorting and degradation

The correct processing, quality control and turnover of cellular RNA molecules are critical to many aspects in the expression of genetic information. In eukaryotes, two major pathways of mRNA decay exist and both pathways are initiated by poly(A) shortening of the mRNA. In the 5' to 3' pathway, this is followed by decapping which then permits the 5' to 3' exonucleolytic degradation of transcripts. In the 3' to 5' pathway, the exosome, a large multisubunit complex, plays a key role. The exosome exists in archaeal cells, too. In bacteria, endoribonuclease E, a key enzyme involved in RNA decay and processing, organizes a protein complex called degradosome. RNase E or R interacts with the phosphate-dependent exoribonuclease polynucleotide phosphorylase, DEAD-box helicases, and additional factors in the RNA-degrading complex.

## Genes
- NKOR_08520: RNA-binding protein [K07573]
- NKOR_02145: exosome complex RNA-binding protein Rrp4 [K03679]
- NKOR_02155: exosome complex RNA-binding protein Rrp42 [K12589]
- NKOR_02150: exosome complex exonuclease 1 [K11600]
- NKOR_01440: phosphopyruvate hydratase [K01689; EC 4.2.1.11]
- NKOR_06755: DEAD/DEAH box helicase [K05592; EC 5.6.2.7]
- NKOR_00230: chaperone protein DnaK [K04043]
- NKOR_08575: thermosome [K04077; EC 5.6.1.7]
- NKOR_09530: thermosome [K04077; EC 5.6.1.7]
